Oxidative phosphorylation - Cryptococcus deneoformans JEC21
KEGG pathway cne00190
Organism: Cryptococcus deneoformans JEC21 (Eukaryotes > Fungi > Basidiomycetes > Tremellomycetes)
Genes are placed on KEGG's reference pathway by orthology. The organism may not use every step.
Class: Metabolism > Energy metabolism

[Reactions]
Succinate + Quinone => Fumarate + Hydroquinone. Quinone + Succinate <=> Hydroquinone + Fumarate (R02164, EC 1.3.5.1). Catalysed by succinate dehydrogenase (ubiquinone) flavoprotein subunit: CNI03270; succinate dehydrogenase (ubiquinone) iron-sulfur subunit: CNG03480; succinate dehydrogenase (ubiquinone) cytochrome b560 subunit: CNA03530; succinate dehydrogenase (ubiquinone) membrane anchor subunit: CNB00800.
Ubiquinone + NADH + H+ => Ubiquinol + NAD+. Ubiquinone + NADH + H+ + 4 H+ <=> Ubiquinol + NAD+ + 4 H+ (R11945, EC 7.1.1.2). Catalysed by NADH dehydrogenase (ubiquinone) Fe-S protein 1: CNB01310; NADH dehydrogenase (ubiquinone) Fe-S protein 2: CNH02730; NADH dehydrogenase (ubiquinone) Fe-S protein 3: CNF03360; NADH dehydrogenase (ubiquinone) Fe-S protein 7: CNE02800; NADH dehydrogenase (ubiquinone) Fe-S protein 8: CNL05770; NADH dehydrogenase (ubiquinone) flavoprotein 1: CND04070; NADH dehydrogenase (ubiquinone) flavoprotein 2: CNC07090.
Ubiquinone + Succinate <=> Ubiquinol + Fumarate (R13223, EC 1.3.5.1). Catalysed by succinate dehydrogenase (ubiquinone) flavoprotein subunit: CNI03270; succinate dehydrogenase (ubiquinone) iron-sulfur subunit: CNG03480.

[Other genes on the map]
CNM01810: conserved hypothetical protein [K03937]
CNH03630: conserved hypothetical protein [K03938]
CNM01400: conserved hypothetical protein [K03939]
CNH01030: NADH dehydrogenase 10.5K chain, putative [K03946]
CNA01370: expressed protein [K03948]
CNM02270: conserved hypothetical protein [K03949]
CNA05580: conserved hypothetical protein [K03950]
CNL04280: conserved hypothetical protein [K03952]
CND01070: NADH dehydrogenase (ubiquinone), putative [K03953]
CND04410: acyl carrier protein (acp), putative [K03955]
CND04150: acyl carrier, putative [K03955]
CNE03960: conserved hypothetical protein [K11352]
CNI01690: conserved hypothetical protein [K11353]
CNI02590: expressed protein [K03959]
CNC04490: hypothetical protein [K03963]
CNA03110: hypothetical protein [K03964]
CNA07650: NADH dehydrogenase, putative [K03885; EC 1.6.5.9]
CNG00750: 64 kDa mitochondrial NADH dehydrogenase, putative [K03885; EC 1.6.5.9]
CNE02310: ubiquinol-cytochrome c reductase iron-sulfur subunit, mitochondrial precursor, putative [K00411; EC 7.1.1.8]
CNF00630: electron transporter, transferring electrons within CoQH2-cytochrome c reductase complex, putative [K00413]
CNL04470: ubiquinol-cytochrome c reductase complex core protein 2 precursor, putative [K00415]
CNF03560: hypothetical protein [K00416]
CND04430: ubiquinol-cytochrome-c reductase, putative [K00417]
CNC02900: hypothetical protein [K00418]
CNH02740: ubiquinol-cytochrome c reductase complex 7.3 kda protein, putative [K00419]
CNL05510: expressed protein [K00420]
CNL04740: protoheme IX farnesyltransferase, putative [K02257; EC 2.5.1.141]
CNK03240: cytochrome c oxidase subunit V, putative [K02263]
CNB03500: cytochrome-c oxidase chain VI precursor, putative [K02264]
CNL04890: cytochrome c oxidase polypeptide IV, mitochondrial precursor, putative [K02265]
CNC05480: X15341 cytochrome c oxidase subunit, putative [K02266]
CNF01340: hypothetical protein [K02267]
CNG02210: cytochrome-c oxidase, putative [K02269]
CNN01330: expressed protein [K02272]
CNB04840: aerobic respiration-related protein, putative [K02258]
CNM00720: cytochrome c oxidase biogenesis-related protein, putative [K02259; EC 1.17.99.9]
CNH02200: hypothetical protein [K02260]
CNA06950: electron carrier, putative [K08738]
CNF02280: ATP synthase alpha chain, mitochondrial precursor, putative [K02132]
CNF00570: conserved hypothetical protein [K02133; EC 7.1.2.2]
CNE00750: ATP synthase gamma chain, mitochondrial precursor, putative [K02136]
CNB00330: ATP synthase delta chain, mitochondrial precursor, putative [K02134]
CND00340: expressed protein [K02135]
CND03280: conserved hypothetical protein [K02137]
CNC00990: ATP synthase, putative [K02127]
CNB04580: structural molecule, putative [K02138]
CNG02790: expressed protein [K01549]
CNC05260: hydrogen-transporting ATP synthase, putative [K02139]
CNC03840: hypothetical protein [K02140]
CND01180: hypothetical protein [K02141]
CNC05720: expressed protein [K02142]
CNA05160: expressed protein [K02143]
CNE02210: endodeoxyribonuclease, putative [K02145; EC 7.1.2.2]
CNI01180: vacuolar ATP synthase, putative [K02147]
CNC06660: conserved hypothetical protein [K02148]
CNC00590: vacuolar ATP synthase subunit d, putative [K02149]
CNA05420: vacuolar ATP synthase subunit e, putative [K02150]
CNF02860: conserved hypothetical protein [K02151]
CNF01900: hypothetical protein [K02152]
CNA06920: conserved hypothetical protein [K02144]
CND02320: vacuolar (H+)-ATPase subunit, putative [K02154]
CNK03340: hydrogen ion transporter, putative [K02155]
CNA02690: conserved hypothetical protein [K02155]
CNJ02380: hydrogen-transporting ATPase, putative [K03661]
CNA04290: vacuolar ATP synthase subunit d, putative [K02146]
CNL04630: hypothetical protein [K02153]
CNN01260: plasma membrane H(+)-ATPase 1 [K01535; EC 7.1.2.1]
CNG00380: hydrogen-exporting ATPase, putative [K01535; EC 7.1.2.1]
CNE00210: inorganic diphosphatase, putative [K01507; EC 3.6.1.1]

[Modules complete in this genome]
NADH dehydrogenase (ubiquinone) Fe-S protein/flavoprotein complex, mitochondria (M00143)
Succinate dehydrogenase (ubiquinone) (M00148)
